A KEGG organism pathway
Organism: Gimesia maris (Prokaryotes > Bacteria > Planctomycetota > Gimesia)
Genes are placed on KEGG's reference pathway by orthology. The organism may not use every step.

Reactions:
D-Glucose 1-phosphate => dTDP-glucose. dTTP + D-Glucose 1-phosphate <=> Diphosphate + dTDP-glucose (R02328, EC 2.7.7.24). Catalysed by glucose-1-phosphate thymidylyltransferase: rmlA1 (GmarT_46560).
dTDP-glucose => dTDP-4-oxo-6-deoxy-D-glucose. dTDP-glucose <=> dTDP-4-oxo-6-deoxy-D-glucose + H2O (R06513, EC 4.2.1.46). Catalysed by dTDP-glucose 4,6-dehydratase: rfbB_2 (GmarT_24920).

The pathway described above: Acarbose and validamycin biosynthesis - Gimesia maris
KEGG pathway gmr00525
Class: Metabolism > Biosynthesis of other secondary metabolites
